AGORA2 Rothia mucilaginosa M508: Glutathione metabolism
Organism: Rothia mucilaginosa M508
3 reactions and 7 genes.

- L-cysteinylglycine + H2O => L-cysteine + Glycine in the cytosol. Alanyl Aminopeptidase (Cys-Gly) (EC 3.4.11.1, 3.4.11.2, 3.4.11.23, 3.4.13.-, 3.4.13.18), encoded by (HMPREF0737_RS06160 or HMPREF0737_RS02405) or HMPREF0737_RS03495 or (HMPREF0737_RS04980 or HMPREF0737_RS04075) or WP_044145843.1.
- L-cysteinylglycine + L-glutamate => Reduced glutathione + H2O in the cytosol. Gamma-glutamyltransferase (EC 2.3.2.2), no gene assigned.
- N1,N8-Bis(glutathionyl)spermidine + Hydroperoxide <=> H2O + ROH + Trypanothione disulfide in the cytosol. trypanothione:hydroperoxide oxidoreductase, encoded by WP_005505514.1.